L-phenylalanine degradation in Gossypium harknessii

Class: Amino-acid degradation. Proteins placed by automatic annotation (unreviewed entries).

Sub-pathway: acetoacetate and fumarate from L-phenylalanine
Step 4 of 6: homogentisate 1,2-dioxygenase (EC 1.13.11.5). Genes: Gohar_016566 (A0A7J9G353)
  homogentisate + O2 = 4-maleylacetoacetate + H(+) [RHEA:15449]
Step 6 of 6: fumarylacetoacetase (EC 3.7.1.2). Genes: Gohar_003576 (A0A7J9HPQ6)
  4-fumarylacetoacetate + H2O = acetoacetate + fumarate + H(+) [RHEA:10244]
